MapMan bin: RNA biosynthesis > transcriptional regulation > GRF-GIF transcription factor complex
Species: Fragaria vesca
Database: MapMan bin assignment (PLAZA 5.0)
Identifier: 15.5.50
Parent bin: RNA biosynthesis > transcriptional regulation
Child terms with annotated genes: RNA biosynthesis > transcriptional regulation > GRF-GIF transcription factor complex > component GRF (10); RNA biosynthesis > transcriptional regulation > GRF-GIF transcription factor complex > cofactor component GIF (2)

RNA biosynthesis > transcriptional regulation > GRF-GIF transcription factor complex > component GRF (10):
- FvH4_1g08440
- FvH4_1g18220
- FvH4_2g32670
- FvH4_5g10750
- FvH4_5g23900
- FvH4_6g18130
- FvH4_6g34730
- FvH4_7g12130
- FvH4_7g32780
- FvH4_7g34250

RNA biosynthesis > transcriptional regulation > GRF-GIF transcription factor complex > cofactor component GIF (2):
- FvH4_6g02460
- FvH4_7g17400
